Pathway: Nitrotoluene degradation - Streptomyces liangshanensis
KEGG pathway slia00633
Organism: Streptomyces liangshanensis (Prokaryotes > Bacteria > Actinomycetota > Streptomyces)
Projected from a reference pathway through KEGG orthologs, so not all of it need apply to this organism.
Class: Metabolism > Xenobiotics biodegradation and metabolism

Reactions
  Trinitrotoluene => 4-Hydroxylamino-2,6-dinitrotoluene. Trinitrotoluene + 2 NADPH + 2 H+ <=> 4-Hydroxylamino-2,6-dinitrotoluene + 2 NADP+ + H2O (R08014, EC 1.-.-.-). Catalysed by N-ethylmaleimide reductase: HA039_26630, HA039_30725.
  Trinitrotoluene => 4-Hydroxylamino-2,6-dinitrotoluene. Trinitrotoluene + 2 NADH + 2 H+ <=> 4-Hydroxylamino-2,6-dinitrotoluene + 2 NAD+ + H2O (R08017, EC 1.-.-.-). Catalysed by N-ethylmaleimide reductase: HA039_26630, HA039_30725.
  Trinitrotoluene => 2-Hydroxylamino-4,6-dinitrotoluene. Trinitrotoluene + 2 NADH + 2 H+ <=> 2-Hydroxylamino-4,6-dinitrotoluene + 2 NAD+ + H2O (R08042, EC 1.-.-.-). Catalysed by N-ethylmaleimide reductase: HA039_26630, HA039_30725.
